Pathway: Chloroalkane and chloroalkene degradation - Luteolibacter luteus
KEGG pathway luo00625
Organism: Luteolibacter luteus (Prokaryotes > Bacteria > Verrucomicrobiota > Luteolibacter)
Derived from the reference map by orthology, which does not show that the pathway is active here.
Class: Metabolism > Xenobiotics biodegradation and metabolism

[Reactions]
* Chloroacetaldehyde => Chloroacetic acid. Chloroacetaldehyde + NAD+ + H2O <=> Chloroacetic acid + NADH + H+ (R05286, EC 1.2.1.3). Catalysed by aldehyde dehydrogenase (NAD+): HHL09_08730.
* trans-3-Chloro-2-propene-1-ol => trans-3-Chloroallyl aldehyde. trans-3-Chloro-2-propene-1-ol + NAD+ <=> trans-3-Chloroallyl aldehyde + NADH + H+ (R05233, EC 1.1.1.1). Catalysed by alcohol dehydrogenase, propanol-preferring: HHL09_18995.
* trans-3-Chloroallyl aldehyde => trans-3-Chloroacrylic acid. trans-3-Chloroallyl aldehyde + H2O <=> trans-3-Chloroacrylic acid + 2 H+ (R05237, EC 1.2.1.3). Catalysed by aldehyde dehydrogenase (NAD+): HHL09_08730.
* cis-3-Chloro-2-propene-1-ol => cis-3-Chloroallyl aldehyde. cis-3-Chloro-2-propene-1-ol + NAD+ <=> cis-3-Chloroallyl aldehyde + NADH + H+ (R05234, EC 1.1.1.1). Catalysed by alcohol dehydrogenase, propanol-preferring: HHL09_18995.
* cis-3-Chloroallyl aldehyde => cis-3-Chloroacrylic acid. cis-3-Chloroallyl aldehyde + H2O <=> cis-3-Chloroacrylic acid + 2 H+ (R05238, EC 1.2.1.3). Catalysed by aldehyde dehydrogenase (NAD+): HHL09_08730.
